Organism: Chlamydomonas reinhardtii
Source: MapMan bin assignment (MapMan 3, JGI v5.5)

Other (1):
CHLRE_03g194400v5

MapMan bin: protein > synthesis > initiation;hormone metabolism > brassinosteroid > signal transduction
Parent bin: protein > synthesis > initiation;hormone metabolism > brassinosteroid
Child terms with annotated genes: protein > synthesis > initiation;hormone metabolism > brassinosteroid > signal transduction > other (1)
